Organism: Zea mays
Source: MapMan bin assignment (MapMan store resource 537)

Genes assigned to this bin (1):
- LOC100193949 (uncharacterized LOC100193949)

MapMan bin: RNA biosynthesis > RNA polymerase II-dependent transcription > transcription initiation > TFIIh basal transcription factor complex > core module > component TFB1
Identifier: 15.3.3.5.1.4
Parent bin: RNA biosynthesis > RNA polymerase II-dependent transcription > transcription initiation > TFIIh basal transcription factor complex > core module
